Organism: Chondrus crispus
Source: MapMan bin assignment (Mercator4 X4, Ensembl Plants 39)

Genes assigned to this bin (1):
- CHC_T00010320001 (C-4 methyl sterol oxidase)

MapMan bin: Lipid metabolism > phytosterols > phytosterol conjugation > methylsterol monooxygenase
Identifier: 5.5.2.1
Parent bin: Lipid metabolism > phytosterols > phytosterol conjugation
